Siroheme biosynthesis in Gluconacetobacter azotocaptans

Class: Porphyrin-containing compound metabolism. Proteins placed by automatic annotation (unreviewed entries).

Sub-pathway: precorrin-2 from uroporphyrinogen III
Step 1 of 1: uroporphyrinogen-III C-methyltransferase (EC 2.1.1.107); sirohydrochlorin ferrochelatase (EC 4.99.1.4); precorrin-2 dehydrogenase (EC 1.3.1.76). Genes: cobA (HLH34_02285, A0A7W4JQ04)
  uroporphyrinogen III + 2 S-adenosyl-L-methionine = precorrin-2 + 2 S-adenosyl-L-homocysteine + H(+) [RHEA:32459]
  siroheme + 2 H(+) = sirohydrochlorin + Fe(2+) [RHEA:24360]
  precorrin-2 + NAD(+) = sirohydrochlorin + NADH + 2 H(+) [RHEA:15613]

Not placed at a step:
Other members. Genes: cobA (HLH34_00255, A0A7W4PDI1)
